# Fructose and mannose metabolism - Prevotella scopos
KEGG pathway pscj00051
Organism: Prevotella scopos (Prokaryotes > Bacteria > Bacteroidota > Prevotella)
The steps and any description are KEGG's general ones. This genome's genes are matched to them by orthology.
Only part of this genome's gene assignments is listed here.
Class: Metabolism > Carbohydrate metabolism

## GDP-Man biosynthesis, Fru-6P => GDP-Man (module M01000, complete in this genome)
(1) D-Fructose 6-phosphate <=> D-Mannose 6-phosphate. D-Mannose 6-phosphate <=> D-Fructose 6-phosphate (R00772, EC 5.3.1.8). Catalysed by mannose-6-phosphate isomerase: J4856_07410.
(2) D-Mannose 6-phosphate <=> D-Mannose 1-phosphate (R01818, EC 5.4.2.8). Catalysed by phosphomannomutase: glmM (J4856_09835).
(3) D-Mannose 1-phosphate => GDP-mannose. GTP + D-Mannose 1-phosphate <=> Diphosphate + GDP-mannose (R00885, EC 2.7.7.13). Catalysed by mannose-1-phosphate guanylyltransferase: J4856_02870, J4856_11785.

## GDP-L-Fuc biosynthesis, GDP-Man => GDP-L-Fuc (module M01016, complete in this genome)
(1) GDP-mannose => GDP-4-dehydro-6-deoxy-D-mannose. GDP-mannose <=> GDP-4-dehydro-6-deoxy-D-mannose + H2O (R00888, EC 4.2.1.47). Catalysed by GDPmannose 4,6-dehydratase: gmd (J4856_01980).
(2) GDP-4-dehydro-6-deoxy-D-mannose => GDP-L-fucose. GDP-L-fucose + NADP+ <=> GDP-4-dehydro-6-deoxy-D-mannose + NADPH + H+ (R05692, EC 1.1.1.271). Catalysed by GDP-L-fucose synthase: J4856_01975.

## Further reactions
D-Fructose => D-Fructose 6-phosphate. ATP + D-Fructose <=> ADP + D-Fructose 6-phosphate (R00760, EC 2.7.1.4). Catalysed by fructokinase: J4856_05810, J4856_05920.
D-Fructose 6-phosphate => D-Fructose 1,6-bisphosphate. ATP + D-Fructose 6-phosphate <=> ADP + D-Fructose 1,6-bisphosphate (R00756, EC 2.7.1.11). Catalysed by 6-phosphofructokinase 1: pfkA (J4856_04805).
D-Fructose 1,6-bisphosphate => D-Fructose 6-phosphate. D-Fructose 1,6-bisphosphate + H2O <=> D-Fructose 6-phosphate + Orthophosphate (R00762, EC 3.1.3.11). Catalysed by fructose-1,6-bisphosphatase III: J4856_03735.
D-Fructose 6-phosphate <=> D-Fructose 1,6-bisphosphate. Diphosphate + D-Fructose 6-phosphate <=> Orthophosphate + D-Fructose 1,6-bisphosphate (R00764, EC 2.7.1.90). Catalysed by diphosphate-dependent phosphofructokinase: J4856_01930.
D-Fructose 1,6-bisphosphate <=> D-Glyceraldehyde 3-phosphate. D-Fructose 1,6-bisphosphate <=> Glycerone phosphate + D-Glyceraldehyde 3-phosphate (R01068, EC 4.1.2.13). Catalysed by fructose-bisphosphate aldolase, class II: J4856_07175.
D-Fructose 1-phosphate <=> Glycerone phosphate + D-Glyceraldehyde (R02568, EC 4.1.2.13). Catalysed by fructose-bisphosphate aldolase, class II: J4856_07175.
1,4-beta-D-Mannan => D-Mannose. 1,4-beta-D-Mannan + (n-1) H2O <=> n D-Mannose (R01332, EC 3.2.1.78). Catalysed by mannan endo-1,4-beta-mannosidase: J4856_07405.
Fructan => D-Fructose. Fructan(n+1) + H2O <=> D-Fructose + Fructan(n) (R00879, EC 3.2.1.80). Catalysed by fructan beta-fructosidase: J4856_05910.
D-Allose 6-phosphate <=> D-Allulose 6-phosphate (R09030, EC 5.3.1.6). Catalysed by ribose 5-phosphate isomerase B: rpiB (J4856_04020).

## Modules complete in this genome
GDP-L-Fuc biosynthesis, GDP-Man => GDP-L-Fuc (M01016)
GDP-Man biosynthesis, Fru-6P => GDP-Man (M01000)
